A KEGG organism pathway
Organism: Ilyobacter polytropus (Prokaryotes > Bacteria > Fusobacteriota > Ilyobacter)
Derived from the reference map by orthology, which does not show that the pathway is active here.

## Reaction sequence 1
Step 1: L-Aspartate => 4-Phospho-L-aspartate. ATP + L-Aspartate <=> ADP + 4-Phospho-L-aspartate (R00480, EC 2.7.2.4). Catalysed by aspartate kinase: Ilyop_0667, Ilyop_0942, Ilyop_2426, Ilyop_2670.
Step 2: 4-Phospho-L-aspartate => L-Aspartate 4-semialdehyde. L-Aspartate 4-semialdehyde + Orthophosphate + NADP+ <=> 4-Phospho-L-aspartate + NADPH + H+ (R02291, EC 1.2.1.11). Catalysed by aspartate-semialdehyde dehydrogenase: Ilyop_0665, Ilyop_2668.
Step 3: L-Aspartate 4-semialdehyde <=> L-Homoserine. L-Homoserine + NAD+ <=> L-Aspartate 4-semialdehyde + NADH + H+ (R01773, EC 1.1.1.3). Catalysed by homoserine dehydrogenase: Ilyop_0666, Ilyop_1004. Alternatively: L-Homoserine + NADP+ <=> L-Aspartate 4-semialdehyde + NADPH + H+ (R01775, EC 1.1.1.3). Catalysed by homoserine dehydrogenase: Ilyop_0666, Ilyop_1004.
Step 4: L-Homoserine => O-Phospho-L-homoserine. ATP + L-Homoserine <=> ADP + O-Phospho-L-homoserine (R01771, EC 2.7.1.39). Catalysed by homoserine kinase type II: Ilyop_0668.
Step 5: O-Phospho-L-homoserine => L-Threonine. O-Phospho-L-homoserine + H2O <=> L-Threonine + Orthophosphate (R01466, EC 4.2.3.1). Catalysed by threonine synthase: Ilyop_0669.

## Reaction sequence 2 (genes listed for only part of it)
Step 1: 3-Phospho-D-glycerate <=> 3-Phosphonooxypyruvate. 3-Phospho-D-glycerate + NAD+ <=> 3-Phosphonooxypyruvate + NADH + H+ (R01513, EC 1.1.1.95). Catalysed by D-3-phosphoglycerate dehydrogenase / 2-oxoglutarate reductase: Ilyop_0567.
Step 2: 3-Phosphonooxypyruvate <=> O-Phospho-L-serine. O-Phospho-L-serine + 2-Oxoglutarate <=> 3-Phosphonooxypyruvate + L-Glutamate (R04173, EC 2.6.1.52). Catalysed by phosphoserine aminotransferase: Ilyop_2258.
Step 3: O-Phospho-L-serine => L-Serine. Reaction R00582. No gene is listed for this step.

## Further reactions
Glycine <=> L-Serine. 5,10-Methylenetetrahydrofolate + Glycine + H2O <=> Tetrahydrofolate + L-Serine (R00945, EC 2.1.2.1). Catalysed by glycine hydroxymethyltransferase: Ilyop_0440.
L-Serine => Pyruvate. L-Serine <=> Pyruvate + Ammonia (R00220, EC 4.3.1.17, 4.3.1.19). Catalysed by L-serine dehydratase: Ilyop_0014; threonine dehydratase: Ilyop_1231.
Ectoine => N(alpha)-Acetyl-L-2,4-diaminobutyrate. Ectoine + H2O <=> N(alpha)-Acetyl-L-2,4-diaminobutyrate (R09800, EC 3.5.4.44). Catalysed by ectoine hydrolase: Ilyop_0097.
Dihydrolipoylprotein => Lipoylprotein. Dihydrolipoylprotein + NAD+ <=> Lipoylprotein + NADH + H+ (R03815, EC 1.8.1.4). Catalysed by dihydrolipoyl dehydrogenase: Ilyop_1890.
5-Hydroxyectoine <=> (2S,3S)-2-Acetamido-3-hydroxy-4-aminobutyrate. 5-Hydroxyectoine + H2O <=> (2S,3S)-2-Acetamido-3-hydroxy-4-aminobutyrate (R13638, EC 3.5.4.44). Catalysed by ectoine hydrolase: Ilyop_0097.
L-Threonine <=> Glycine. L-Threonine <=> Glycine + Acetaldehyde (R00751, EC 4.1.2.48). Catalysed by threonine aldolase: Ilyop_0893, Ilyop_2654.
Glycine <=> L-Allothreonine. L-Allothreonine <=> Glycine + Acetaldehyde (R06171, EC 4.1.2.48). Catalysed by threonine aldolase: Ilyop_0893, Ilyop_2654.
L-Threonine => 2-Oxobutanoate. L-Threonine <=> 2-Oxobutanoate + Ammonia (R00996, EC 4.3.1.19). Catalysed by threonine dehydratase: Ilyop_1231.
L-Serine => Phosphatidylserine. CDP-diacylglycerol + L-Serine <=> CMP + Phosphatidylserine (R01800, EC 2.7.8.8). Catalysed by CDP-diacylglycerol---serine O-phosphatidyltransferase: Ilyop_1121.
L-Serine => L-Tryptophan. L-Serine + Indoleglycerol phosphate <=> L-Tryptophan + D-Glyceraldehyde 3-phosphate + H2O (R02722, EC 4.2.1.20). Catalysed by tryptophan synthase alpha chain: Ilyop_2418; tryptophan synthase beta chain: Ilyop_2417.
D-Glycerate => 2-Phospho-D-glycerate. D-Glycerate + ATP <=> 2-Phospho-D-glycerate + ADP (R08572, EC 2.7.1.165). Catalysed by glycerate 2-kinase: Ilyop_0476, Ilyop_0753.
2-Phospho-D-glycerate <=> 3-Phospho-D-glycerate (R01518, EC 5.4.2.12). Catalysed by 2,3-bisphosphoglycerate-independent phosphoglycerate mutase: Ilyop_1516.

The pathway described above: Glycine, serine and threonine metabolism - Ilyobacter polytropus
KEGG pathway ipo00260
Class: Metabolism > Amino acid metabolism

## Modules complete in this genome
Threonine biosynthesis, aspartate => homoserine => threonine (M00018)
